MapMan bin: Protein translocation > mitochondrion > inner mitochondrion membrane TIM translocation system > component Tim17
Species: Oryza sativa ssp. japonica
Database: MapMan bin assignment (PLAZA 5.0)
Identifier: 23.2.3.4
Parent bin: Protein translocation > mitochondrion > inner mitochondrion membrane TIM translocation system

Genes assigned to this bin (5):
LOC107278397, LOC4333113, LOC4343846, Os03g0415600, Os03g0415700
